3,4-dihydroxybenzoate biosynthesis in Nocardioides aurantiacus

Class: Aromatic compound metabolism. Proteins placed by automatic annotation (unreviewed entries).

Sub-pathway: 3,4-dihydroxybenzoate from 3-dehydroquinate
Step 2 of 2: 3-dehydroshikimate dehydratase (EC 4.2.1.118). Genes: EDD33_0242 (A0A3N2CPR6)
  3-dehydroshikimate = 3,4-dihydroxybenzoate + H2O [RHEA:24848]
